Organism: Zea mays
Source: MapMan bin assignment (MapMan store resource 537)

Ribonucleotide (RN) anabolism (23):
- LOC100192064 (putative phosphoribosylformylglycinamidine synthase chloroplastic/mitochondrial)
- LOC100193051 (Adenylosuccinate synthetase, chloroplastic)
- LOC100193777 (uncharacterized LOC100193777)
- LOC100217081 (L-Aspartase-like family protein)
- LOC100272448 (Phosphoribosylglycinamide formyltransferase chloroplastic)
- LOC100281060 (amidophosphoribosyltransferase)
- LOC100281518 (phosphoribosylamine--glycine ligase)
- LOC100282707 (Phosphoribosylaminoimidazole-succinocarboxamide synthase)
- LOC100383422 (phosphoribosylamine--glycine ligase)
- LOC100501865 (phosphoribosylaminoimidazole carboxylase family protein / AIR carboxylase family protein)
- LOC100502295 (phosphoribosylformylglycinamidine cyclo-ligase)
- LOC103630165 (phosphoribosylaminoimidazole carboxylase, chloroplastic)
- LOC103630426 (amidophosphoribosyltransferase, chloroplastic-like)
- LOC103635621 (amidophosphoribosyltransferase, chloroplastic-like)
- LOC103635699 (phosphoribosylformylglycinamidine cyclo-ligase, chloroplastic)
- LOC103641146 (bifunctional purine biosynthesis protein PurH)
- LOC103645947 (bifunctional purine biosynthesis protein PurH)
- LOC103648345 (probable phosphoribosylformylglycinamidine synthase, chloroplastic/mitochondrial)
- LOC103649453 (phosphoribosylformylglycinamidine cyclo-ligase, chloroplastic)
- LOC542334 (adenylosuccinate synthetase)
- Zm00001d005652
- Zm00001d020779
- Zm00001d039231

GMP biosynthesis (7):
LOC103644011 LOC100382006 LOC100501392 LOC100194033 Zm00001d013140 LOC100275036 LOC100383569

Salvage pathway (9):
LOC541999, LOC103653801, LOC100285146, LOC100275070, LOC103646212, LOC100283282, LOC100282568, LOC542148, LOC100281175

Phosphotransfers (15):
LOC100194305 LOC100280768 LOC100281242 LOC100282668 LOC100283207 LOC100283341 LOC100284281 LOC100382527 LOC100384174 LOC100502254 LOC103627078 LOC103645778 LOC103645780 LOC103649314 Zm00001d012681

Catabolism (17):
Zm00001d005337, LOC100284660, LOC100272576, LOC542168, LOC100217019, LOC100274097, LOC100037792, LOC100280947, LOC100273769, LOC100384368, LOC100279195, LOC100037793, LOC100282231, LOC100274529, LOC100193643, LOC100274212, LOC100284878

Extracellular ATP (11):
LOC100273224, LOC100273583, LOC100273969, LOC100280431, LOC100281594, LOC100285127, LOC100383621, LOC100383796, LOC103630666, LOC103633285, LOC103647967

MapMan bin: Nucleotide metabolism > purines
Identifier: 6.1
Parent bin: Nucleotide metabolism
Child terms with annotated genes: Nucleotide metabolism > purines > ribonucleotide (RN) anabolism (23); Nucleotide metabolism > purines > GMP biosynthesis (7); Nucleotide metabolism > purines > salvage pathway (9); Nucleotide metabolism > purines > phosphotransfers (15); Nucleotide metabolism > purines > catabolism (17); Nucleotide metabolism > purines > extracellular ATP (11)
